EMBL GEMs Chryseobacterium polytrichastri DSM 26899: Cofactor and Prosthetic Group Biosynthesis
Organism: Chryseobacterium polytrichastri DSM 26899
114 reactions and 97 genes.
The model file names no subsystems; reactions are grouped by the subsystem or pathway that their identifiers have in BiGG, VMH, KEGG or MetaCyc, so a group may be only a fragment of its pathway.

1. 4-amino-4-deoxychorismate synthase (ADCS), EC 2.6.1.85
   Chorismate + L-Glutamine → 4-amino-4-deoxychorismate + L-Glutamate  (cytosol)
   Genes: WP_073290222.1 and WP_073297813.1

2. 4-aminobenzoate synthase (ADCL), EC 4.1.3.38
   4-amino-4-deoxychorismate → 4-Aminobenzoate + H+ + Pyruvate  (cytosol)

3. Dihydropteroate synthase (DHPS2), EC 2.5.1.15
   4-Aminobenzoate + 6-hydroxymethyl-dihydropterin pyrophosphate → Dihydropteroate + Diphosphate  (cytosol)
   Genes: WP_083547167.1

4. Dihydrofolate synthase (DHFS), EC 6.3.2.17
   ATP + Dihydropteroate + L-Glutamate → ADP + 7,8-Dihydrofolate + H+ + Phosphate  (cytosol)
   Genes: WP_073293524.1 or WP_083547167.1

5. Dihydrofolate reductase (DHFR), EC 1.5.1.3
   7,8-Dihydrofolate + H+ + NADPH ⇌ NADP+ + 5,6,7,8-Tetrahydrofolate  (cytosol)
   Genes: WP_073293282.1

6. 1-deoxy-D-xylulose 5-phosphate synthase (DXPS), EC 2.2.1.7
   Glyceraldehyde 3-phosphate + H+ + Pyruvate → CO2 + 1-deoxy-D-xylulose 5-phosphate  (cytosol)

7. Pyridoxine 5'-phosphate synthase (PDX5PS)
   1-deoxy-D-xylulose 5-phosphate + NAD+ + O-Phospho-4-hydroxy-L-threonine → CO2 + H+ + 2 H2O + NADH + Pyridoxine 5'-phosphate + Phosphate  (cytosol)
   Genes: WP_054513227.1 and WP_073293460.1

8. Pyridoxine 5'-phosphate oxidase (PDX5POi), EC 1.4.3.5
   O2 + Pyridoxine 5'-phosphate → Hydrogen peroxide + Pyridoxal 5'-phosphate  (cytosol)
   Genes: WP_073291690.1

9. D-alanine transaminase (ALATA_D2)
   D-Alanine + Pyridoxal 5'-phosphate → Pyridoxamine 5'-phosphate + Pyruvate  (cytosol)
   Genes: WP_073291545.1

10. Pyridoxamine 5'-phosphate oxidase (PYAM5PO), EC 1.4.3.5
   H2O + O2 + Pyridoxamine 5'-phosphate → Hydrogen peroxide + Ammonium + Pyridoxal 5'-phosphate  (cytosol)
   Genes: WP_073291690.1

11. Alanine transaminase (ALATA_L2)
   L-Alanine + Pyridoxal 5'-phosphate → Pyridoxamine 5'-phosphate + Pyruvate  (cytosol)
   Genes: WP_073291545.1

12. Thiazole phosphate synthesis (THZPSN3)
   ATP + Dehydroglycine + 1-deoxy-D-xylulose 5-phosphate + H+ + IscS with bound sulfur + NADPH → 4-Methyl-5-(2-phosphoethyl)-thiazole + AMP + CO2 + 2 H2O + IscS sulfur acceptor protein + NADP+ + Diphosphate  (cytosol)

13. Thiamine-phosphate diphosphorylase (TMPPP), EC 2.5.1.3
   2-Methyl-4-amino-5-hydroxymethylpyrimidine diphosphate + 4-Methyl-5-(2-phosphoethyl)-thiazole + H+ → Diphosphate + Thiamin monophosphate  (cytosol)
   Genes: WP_073292760.1 or WP_073292762.1

14. Thiamine-phosphate kinase (TMPK), EC 2.7.4.16
   ATP + Thiamin monophosphate → ADP + Thiamine diphosphate  (cytosol)
   Genes: WP_073293589.1

15. ISC Cysteine desulfuration (ICYSDS)
   L-Cysteine + IscS sulfur acceptor protein → L-Alanine + IscS with bound sulfur  (cytosol)
   Genes: WP_073296136.1

16. ISC [2Fe-2S] regeneration (I2FE2SR)
   [2Fe-1S] desulfurated iron-sulfur cluster + IscS with bound sulfur + IscU scaffold protein → 4 H+ + IscS sulfur acceptor protein + IscU with bound [2Fe-2S] cluster  (cytosol)
   Genes: WP_073292842.1 and WP_073296136.1

17. ISC [2Fe-2S] Synthesis II (I2FE2SS2)
   FADH2 + 2 Fe2+ + 2 IscS with bound sulfur + IscU with bound [2Fe-2S] cluster → FAD + 6 H+ + 2 IscS sulfur acceptor protein + IscU with two bound [2Fe-2S] clusters  (cytosol)
   Genes: WP_073292842.1 and WP_073296136.1

18. ISC [4Fe-4S] Reduction (I4FE4SR)
   FADH2 + 2 H+ + IscU with two bound [2Fe-2S] clusters → FAD + IscU with bound [4Fe-4S] cluster  (cytosol)
   Genes: WP_073292842.1 and WP_073296136.1

19. ISC [4Fe-4S] Transfer (I4FE4ST)
   4 H+ + IscU with bound [4Fe-4S] cluster → [4Fe-4S] iron-sulfur cluster + IscU scaffold protein  (cytosol)
   Genes: WP_073292842.1 and WP_073296136.1

20. Lipoate synthase (LIPOS)
   [4Fe-4S] iron-sulfur cluster + 2 S-Adenosyl-L-methionine + H+ + NAD+ + Octanoate (protein bound) → [2Fe-2S] iron-sulfur cluster + 2 5'-Deoxyadenosine + 2 Fe2+ + Lipoate (protein bound) + 2 L-Methionine + NADH  (cytosol)
   Genes: WP_073294681.1

21. Biotin synthase (BTS5)
   [2Fe-2S] iron-sulfur cluster + S-Adenosyl-L-methionine + Dethiobiotin → [2Fe-1S] desulfurated iron-sulfur cluster + Biotin + 5'-Deoxyadenosine + H+ + L-Methionine  (cytosol)
   Genes: WP_073290096.1

22. SUF [2Fe-2S] regeneration (S2FE2SR)
   [2Fe-1S] desulfurated iron-sulfur cluster + ATP + H2O + SufBCD scaffold complex + SufSE with bound sulfur → ADP + 5 H+ + Phosphate + SufBCD with bound [2Fe-2S] cluster + SufSE sulfur acceptor complex  (cytosol)
   Genes: WP_073293100.1 and WP_073293101.1 and WP_073293125.1 and WP_073295197.1 and WP_083547148.1

23. SUF [2Fe-2S] Transfer (S2FE2ST)
   4 H+ + SufBCD with bound [2Fe-2S] cluster → [2Fe-2S] iron-sulfur cluster + SufBCD scaffold complex  (cytosol)

24. SUF Cysteine desulfuration (SCYSDS)
   L-Cysteine + SufSE sulfur acceptor complex → L-Alanine + SufSE with bound sulfur  (cytosol)
   Genes: WP_073293125.1 and WP_073295197.1

25. Biotin synthase (BTS3r), EC 2.8.1.6
   Dethiobiotin + 2 Sulfur ⇌ Biotin + Hydrogen sulfide  (cytosol)

26. 5'-deoxyadenosine nuclosidase (5DOAN)
   5'-Deoxyadenosine + H2O → 5'-deoxyribose + Adenine  (cytosol)

27. Ferrochelatase (FCLT), EC 4.99.1.1
   Fe2+ + Protoporphyrin → 2 H+ + Protoheme  (cytosol)
   Genes: WP_073294958.1

28. ISC [2Fe-2S] Transfer (I2FE2ST)
   4 H+ + IscU with bound [2Fe-2S] cluster → [2Fe-2S] iron-sulfur cluster + IscU scaffold protein  (cytosol)
   Genes: WP_073292842.1 and WP_073296136.1

29. Glutamyl-tRNA synthetase (GLUTRS), EC 6.1.1.24
   ATP + L-Glutamate + TRNA (Glu) → AMP + L-Glutamyl-tRNA(Glu) + Diphosphate  (cytosol)
   Genes: WP_073293429.1

30. Glutamyl-tRNA reductase (GLUTRR), EC 1.2.1.70
   L-Glutamyl-tRNA(Glu) + H+ + NADPH → L-Glutamate 1-semialdehyde + NADP+ + TRNA (Glu)  (cytosol)
   Genes: WP_073293132.1

31. Glutamate-1-semialdehyde aminotransferase (G1SAT), EC 5.4.3.8
   L-Glutamate 1-semialdehyde ⇌ 5-Amino-4-oxopentanoate  (cytosol)
   Genes: WP_073294735.1

32. Porphobilinogen synthase (PPBNGS), EC 4.2.1.24
   2 5-Amino-4-oxopentanoate → H+ + 2 H2O + Porphobilinogen  (cytosol)
   Genes: WP_073291475.1

33. Hydroxymethylbilane synthase (HMBS), EC 4.3.1.8
   H2O + 4 Porphobilinogen → Hydroxymethylbilane + 4 Ammonium  (cytosol)
   Genes: WP_073293131.1

34. Uroporphyrinogen-III synthase (UPP3S), EC 4.2.1.75
   Hydroxymethylbilane → H2O + Uroporphyrinogen III  (cytosol)
   Genes: WP_073293128.1

35. Uroporphyrinogen decarboxylase (uroporphyrinogen III) (UPPDC1), EC 4.1.1.37
   4 H+ + Uroporphyrinogen III → 4 CO2 + Coproporphyrinogen III  (cytosol)
   Genes: WP_054512306.1

36. Coproporphyrinogen oxidase (O2 required) (CPPPGO), EC 1.3.3.3
   Coproporphyrinogen III + 2 H+ + O2 → 2 CO2 + 2 H2O + Protoporphyrinogen IX  (cytosol)
   Genes: WP_073293268.1

37. Protoporphyrinogen oxidase (aerobic) (PPPGO), EC 1.3.3.4
   1.5 O2 + Protoporphyrinogen IX → 3 H2O + Protoporphyrin  (cytosol)
   Genes: WP_073290773.1 or WP_073292604.1 or WP_073295686.1

38. Oxygen Independent coproporphyrinogen-III oxidase (CPPPGO2), EC 1.3.99.22
   2 S-Adenosyl-L-methionine + Coproporphyrinogen III → 2 CO2 + 2 5'-Deoxyadenosine + 2 L-Methionine + Protoporphyrinogen IX  (cytosol)
   Genes: WP_073290533.1

39. O-Phospho-4-hydroxy-L-threonine:2-oxoglutarate aminotransferase (OHPBAT), EC 2.6.1.52
   L-Glutamate + 2-Oxo-3-hydroxy-4-phosphobutanoate ⇌ 2-Oxoglutarate + O-Phospho-4-hydroxy-L-threonine  (cytosol)

40. 4-Hydroxy-L-threonine synthase (4HTHRS), EC 4.2.3.1
   H2O + O-Phospho-4-hydroxy-L-threonine → 4-Hydroxy-L-threonine + Phosphate  (cytosol)
   Genes: WP_073295059.1

41. 4-Hydroxy-L-threonine kinase (4HTHRK), EC 2.7.1
   4-Hydroxy-L-threonine + ATP → ADP + H+ + O-Phospho-4-hydroxy-L-threonine  (cytosol)
   Genes: WP_073294892.1

42. 4-amino-2-methyl-5-phosphomethylpyrimidine synthetase (AMPMS)
   5-amino-1-(5-phospho-D-ribosyl)imidazole + H2O → 4-Amino-2-methyl-5-phosphomethylpyrimidine + 2 Formate + 4 H+  (cytosol)
   Genes: WP_073292763.1

43. Phosphomethylpyrimidine kinase (PMPK), EC 2.7.4.7
   4-Amino-2-methyl-5-phosphomethylpyrimidine + ATP → 2-Methyl-4-amino-5-hydroxymethylpyrimidine diphosphate + ADP  (cytosol)
   Genes: WP_073292761.1

44. 4-amino-2-methyl-5-phosphomethylpyrimidine synthetase (AMPMS2)
   5-amino-1-(5-phospho-D-ribosyl)imidazole + H2O + NAD+ → 4-Amino-2-methyl-5-phosphomethylpyrimidine + 2 Formate + 3 H+ + NADH  (cytosol)
   Genes: WP_073292763.1

45. Aspartate 1-decarboxylase (ASP1DC), EC 4.1.1.15
   L-Aspartate + H+ → Beta-Alanine + CO2  (cytosol)
   Genes: WP_073290084.1 or WP_073291686.1

46. Pantothenate synthase (PANTS), EC 6.3.2.1
   Beta-Alanine + ATP + (R)-Pantoate → AMP + H+ + (R)-Pantothenate + Diphosphate  (cytosol)
   Genes: WP_073292329.1

47. Pantothenate kinase (PNTK), EC 2.7.1.33
   ATP + (R)-Pantothenate → D-4'-Phosphopantothenate + ADP + H+  (cytosol)
   Genes: WP_054509163.1 or WP_073293148.1

48. Phosphopantothenate-cysteine ligase (PPNCL2), EC 6.3.2.5
   D-4'-Phosphopantothenate + CTP + L-Cysteine → N-((R)-4-Phosphopantothenoyl)-L-cysteine + CMP + H+ + Diphosphate  (cytosol)
   Genes: WP_073295945.1

49. Phosphopantothenoylcysteine decarboxylase (PPCDC), EC 4.1.1.36
   N-((R)-4-Phosphopantothenoyl)-L-cysteine + H+ → CO2 + Pantetheine 4'-phosphate  (cytosol)
   Genes: WP_073295945.1

50. Pantetheine-phosphate adenylyltransferase (PTPATi), EC 2.7.7.3
   ATP + H+ + Pantetheine 4'-phosphate → Dephospho-CoA + Diphosphate  (cytosol)
   Genes: WP_073293276.1

51. Dephospho-CoA kinase (DPCOAK), EC 2.7.1.24
   ATP + Dephospho-CoA → ADP + CoA + H+  (cytosol)
   Genes: WP_073295437.1

52. L-aspartate oxidase (ASPO5), EC 1.5.99
   L-Aspartate + Fumarate → H+ + Iminoaspartate + Succinate  (cytosol)

53. Quinolinate synthase (QULNS), EC 2.5.1.72
   Dihydroxyacetone phosphate + Iminoaspartate → 2 H2O + Phosphate + Quinolinate  (cytosol)
   Genes: WP_054511778.1

54. Nicotinate-nucleotide diphosphorylase (carboxylating) (NNDPR), EC 2.4.2.19
   2 H+ + 5-Phospho-alpha-D-ribose 1-diphosphate + Quinolinate → CO2 + Nicotinate D-ribonucleotide + Diphosphate  (cytosol)
   Genes: WP_073292468.1

55. Biotin synthase (ala-L producing) (BTS2)
   L-Cysteine + Dethiobiotin → L-Alanine + Biotin + 2 H+  (cytosol)
   Genes: WP_073290096.1

56. Biotin synthase (BTS4), EC 2.8.1.6
   S-Adenosyl-L-methionine + Dethiobiotin + Sulfur → Biotin + 5'-Deoxyadenosine + H+ + L-Methionine  (cytosol)
   Genes: WP_073290096.1

57. Chorismate pyruvate lyase (CHRPL), EC 4.1.3.40
   Chorismate → 4-Hydroxybenzoate + Pyruvate  (cytosol)
   Genes: WP_073297813.1

58. 3,4-Dihydroxy-2-butanone-4-phosphate synthase (DB4PS), EC 4.1.99.12
   D-Ribulose 5-phosphate → 3,4-dihydroxy-2-butanone 4-phosphate + Formate + H+  (cytosol)
   Genes: WP_073291357.1 or WP_073292263.1 or WP_073294985.1 or WP_073295863.1

59. Riboflavin synthase (RBFSa), EC 2.5.1.78
   4-(1-D-Ribitylamino)-5-aminouracil + 3,4-dihydroxy-2-butanone 4-phosphate → 6,7-Dimethyl-8-(1-D-ribityl)lumazine + 2 H2O + Phosphate  (cytosol)
   Genes: WP_073293106.1 or WP_073293521.1 or (WP_073293106.1 and WP_073293521.1)

60. Riboflavin synthase (RBFSb), EC 2.5.1.9
   2 6,7-Dimethyl-8-(1-D-ribityl)lumazine → 4-(1-D-Ribitylamino)-5-aminouracil + Riboflavin  (cytosol)
   Genes: WP_073293106.1 or (WP_073293106.1 and WP_073293521.1)

61. Flavin reductase (FLVR), EC 1.5.1.41
   H+ + NADPH + Riboflavin → NADP+ + Reduced riboflavin  (cytosol)
   Genes: WP_073292471.1

62. Flavin reductase (NAD) (FLVRx), EC 1.5.1.41
   H+ + NADH + Riboflavin → NAD+ + Reduced riboflavin  (cytosol)
   Genes: WP_073292471.1

63. Riboflavin kinase (RBFK), EC 2.7.1.26
   ATP + Riboflavin → ADP + FMN + H+  (cytosol)
   Genes: WP_073294103.1

64. FMN adenylyltransferase (FMNAT), EC 2.7.7.2
   ATP + FMN + H+ → FAD + Diphosphate  (cytosol)
   Genes: WP_073294103.1

65. FMN reductase (FMNRx), EC 1.5.1.42
   FMN + H+ + NADH → Reduced FMN + NAD+  (cytosol)
   Genes: WP_073292153.1

66. 2 3 dihydroxybenzoylserine hydrolase (DHBSH_1)
   2,3-dihydroxybenzoylserine + H2O → 2,3-Dihydroxybenzoate + H+ + L-Serine  (cytosol)

67. 2,3-dihydroxybenzoate adenylate synthase (DHBS), EC 2.7.7.58
   2,3-Dihydroxybenzoate + ATP + H+ → (2,3-Dihydroxybenzoyl)adenylate + Diphosphate  (cytosol)

68. Enterochelin synthase (ENTCS)
   3 (2,3-Dihydroxybenzoyl)adenylate + 3 L-seryl-AMP → 6 AMP + Enterochelin + 9 H+  (cytosol)

69. (L-seryl)adenylate synthase (SERASr)
   ATP + H+ + L-Serine ⇌ Diphosphate + L-seryl-AMP  (cytosol)
   Genes: WP_073292408.1

70. Erythrose 4-phosphate dehydrogenase (E4PD), EC 1.2.1.72
   D-Erythrose 4-phosphate + H2O + NAD+ ⇌ 4-Phospho-D-erythronate + 2 H+ + NADH  (cytosol)
   Genes: WP_073295232.1

71. Erythronate 4-phosphate (4per) dehydrogenase (PERD), EC 1.1.1.290
   4-Phospho-D-erythronate + NAD+ ⇌ H+ + NADH + 2-Oxo-3-hydroxy-4-phosphobutanoate  (cytosol)
   Genes: WP_073292746.1

72. GDP diphosphokinase (GDPDPK), EC 2.7.6.5
   ATP + GDP → AMP + H+ + Guanosine 3',5'-bis(diphosphate)  (cytosol)
   Genes: WP_073290484.1 or WP_073290939.1 or WP_083546954.1

73. Guanosine-3',5'-bis(diphosphate) 3'-diphosphatase (PPGPPDP), EC 3.1.7.2
   H2O + Guanosine 3',5'-bis(diphosphate) → GDP + Diphosphate  (cytosol)
   Genes: WP_073290484.1 or WP_073290939.1 or WP_073293236.1 or WP_083546954.1

74. Glutathione oxidoreductase (GTHOr), EC 1.8.1.7
   Oxidized glutathione + H+ + NADPH ⇌ 2 Reduced glutathione + NADP+  (cytosol)

75. Formaldehyde glutathione ligase (spontaneous) (FALGTHLs), EC 4.4.1.22
   Formaldehyde + Reduced glutathione ⇌ Hydroxymethylglutathione  (cytosol)
   Genes: none (spontaneous)

76. Formaldehyde dehydrogenase (FALDH2), EC 1.1.1, 1.1.1.284
   Hydroxymethylglutathione + NAD+ ⇌ S-Formylglutathione + H+ + NADH  (cytosol)
   Genes: WP_073297905.1

77. S-Formylglutathione hydralase (SFGTHi), EC 3.1.2.12
   S-Formylglutathione + H2O → Formate + Reduced glutathione + H+  (cytosol)
   Genes: WP_073290629.1 or WP_073296324.1

78. Glutathione hydralase (periplasmic) (GTHRDHpp), EC 3.4.19, 3.4.19.13
   Reduced glutathione + H2O → Cys-Gly + L-Glutamate  (periplasm)
   Genes: WP_073290249.1

79. GTP cyclohydrolase I (GTPCI), EC 3.5.4.16
   GTP + H2O → 2-Amino-4-hydroxy-6-(erythro-1,2,3-trihydroxypropyl)dihydropteridine triphosphate + Formate + H+  (cytosol)
   Genes: WP_066752686.1

80. Dihydroneopterin triphosphate pyrophosphatase (DNTPPA), EC 3.6.1.67
   2-Amino-4-hydroxy-6-(erythro-1,2,3-trihydroxypropyl)dihydropteridine triphosphate + H2O → Dihydroneopterin monophosphate + H+ + Diphosphate  (cytosol)
   Genes: WP_073290814.1 or WP_073292825.1 or WP_073294201.1

81. Dihydroneopterin monophosphate dephosphorylase (DNMPPA), EC 3.6.1.-
   Dihydroneopterin monophosphate + H2O → Dihydroneopterin + Phosphate  (cytosol)
   Genes: WP_073290814.1 or WP_073292825.1

82. Dihydroneopterin aldolase reversible (DHNPA2r), EC 4.1.2.25
   Dihydroneopterin ⇌ 6-hydroxymethyl dihydropterin + Glycolaldehyde  (cytosol)
   Genes: WP_073290794.1

83. 6-hydroxymethyl-dihydropterin pyrophosphokinase (HPPK2), EC 2.7.6.3
   6-hydroxymethyl dihydropterin + ATP → 6-hydroxymethyl-dihydropterin pyrophosphate + AMP + H+  (cytosol)

84. GTP cyclohydrolase II (25drapp) (GTPCII2), EC 3.5.4.25
   GTP + 3 H2O → 2,5-Diamino-6-(ribosylamino)-4-(3H)-pyrimidinone 5'-phosphate + Formate + 2 H+ + Diphosphate  (cytosol)
   Genes: WP_073292263.1 or WP_073294985.1 or WP_073295863.1

85. Diaminohydroxyphosphoribosylaminopryrimidine deaminase (25drapp) (DHPPDA2), EC 3.5.4.26
   2,5-Diamino-6-(ribosylamino)-4-(3H)-pyrimidinone 5'-phosphate + H+ + H2O → 5-Amino-6-(5'-phosphoribosylamino)uracil + Ammonium  (cytosol)
   Genes: WP_073293202.1

86. 5-amino-6-(5-phosphoribosylamino)uracil reductase (APRAUR), EC 1.1.1.193
   5-Amino-6-(5'-phosphoribosylamino)uracil + H+ + NADPH → 5-Amino-6-(5'-phosphoribitylamino)uracil + NADP+  (cytosol)
   Genes: WP_073293202.1 or (WP_073293106.1 and WP_073293521.1)

87. Pyrimidine phosphatase (PMDPHT), EC 3.1.3.-
   5-Amino-6-(5'-phosphoribitylamino)uracil + H2O → 4-(1-D-Ribitylamino)-5-aminouracil + Phosphate  (cytosol)
   Genes: WP_073293106.1 and WP_073293521.1

88. GTP diphosphokinase (GTPDPK), EC 2.7.6.5
   ATP + GTP → AMP + Guanosine 3'-diphosphate 5'-triphosphate + H+  (cytosol)
   Genes: WP_073290484.1

89. Guanosine 3'-diphosphate 5'-triphosphate 3'-diphosphatase (GDPTPDP), EC 3.1.7.2
   Guanosine 3'-diphosphate 5'-triphosphate + H2O → GTP + Diphosphate  (cytosol)
   Genes: WP_073290939.1 or WP_073293236.1 or WP_083546954.1

90. Hydroxymethylpyrimidine kinase (ATP) (HMPK1), EC 2.7.1.49
   4-Amino-5-hydroxymethyl-2-methylpyrimidine + ATP → 4-Amino-2-methyl-5-phosphomethylpyrimidine + ADP + H+  (cytosol)
   Genes: WP_073292761.1

91. Isochorismate synthase (ICHORS), EC 5.4.4.2
   Chorismate ⇌ Isochorismate  (cytosol)
   Genes: WP_073296547.1

92. Isopentenyl-diphosphate D-isomerase (IPDDI), EC 5.3.3.2
   Isopentenyl diphosphate ⇌ Dimethylallyl diphosphate  (cytosol)
   Genes: WP_073290280.1

93. Dimethylallyltranstransferase (DMATT), EC 2.5.1.1
   Dimethylallyl diphosphate + Isopentenyl diphosphate → Geranyl diphosphate + Diphosphate  (cytosol)
   Genes: WP_054511345.1 or WP_073291826.1

94. Geranyltranstransferase (GRTT), EC 2.5.1.10
   Geranyl diphosphate + Isopentenyl diphosphate → Farnesyl diphosphate + Diphosphate  (cytosol)
   Genes: WP_054511345.1 or WP_073291826.1 or WP_073292583.1

95. Octaprenyl pyrophosphate synthase (OCTDPS), EC 2.5.1.90
   Farnesyl diphosphate + 5 Isopentenyl diphosphate → All-trans-Octaprenyl diphosphate + 5 Diphosphate  (cytosol)
   Genes: WP_073291826.1

96. 1,4-dihydroxy-2-naphthoate octaprenyltransferase (DHNAOT)
   1,4-Dihydroxy-2-naphthoate + All-trans-Octaprenyl diphosphate → 2-Demethylmenaquinone 8 + CO2 + H+ + Diphosphate  (cytosol)
   Genes: WP_073294133.1

97. S-adenosylmethione:2-demethylmenaquinone methyltransferase (AMMQT8_2)
   2-Demethylmenaquinone 8 + S-Adenosyl-L-methionine → S-Adenosyl-L-homocysteine + H+ + Menaquinone 8  (cytosol)
   Genes: WP_073296663.1

98. 1,4-dihydroxy-2-naphthoate octaprenyltransferase (DHNAOT4), EC 2.5.1.74
   1,4-Dihydroxy-2-naphthoate + H+ + All-trans-Octaprenyl diphosphate → 2-Demethylmenaquinol 8 + CO2 + Diphosphate  (cytosol)
   Genes: WP_073294133.1

99. S-adenosylmethione:2-demthylmenaquinole methyltransferase (menaquinone 8) (AMMQLT8), EC 2.1.1.163
   2-Demethylmenaquinol 8 + S-Adenosyl-L-methionine → S-Adenosyl-L-homocysteine + H+ + Menaquinol 8  (cytosol)
   Genes: WP_073290258.1 or WP_073296663.1

100. Undecaprenyl diphosphate synthase (UDCPDPS), EC 2.5.1, 2.5.1.31, 2.5.1.
   Farnesyl diphosphate + 8 Isopentenyl diphosphate → 8 Diphosphate + Undecaprenyl diphosphate  (cytosol)
   Genes: WP_073297627.1

101. Lipoyl(octanoyl) transferase (LIPOCT)
   H+ + Octanoyl-ACP (n-C8:0ACP) → Acyl carrier protein + Octanoate (protein bound)  (cytosol)
   Genes: WP_073290208.1

102. 3-methyl-2-oxobutanoate hydroxymethyltransferase (MOHMT), EC 2.1.2.11
   3-Methyl-2-oxobutanoate + H2O + 5,10-Methylenetetrahydrofolate → 2-Dehydropantoate + 5,6,7,8-Tetrahydrofolate  (cytosol)
   Genes: WP_073292768.1

103. 2-dehydropantoate 2-reductase (DPR), EC 1.1.1.169
   2-Dehydropantoate + H+ + NADPH → NADP+ + (R)-Pantoate  (cytosol)

104. NAD diphosphatase (NADDP), EC 3.6.1.9
   H2O + NAD+ → AMP + 2 H+ + NMN  (cytosol)
   Genes: WP_073290901.1 or WP_073292742.1

105. Nicotinamide-nucleotide adenylyltransferase (NMNAT), EC 2.7.7.18
   ATP + H+ + NMN → NAD+ + Diphosphate  (cytosol)
   Genes: WP_073297642.1

106. NAD kinase (NADK), EC 2.7.1.23
   ATP + NAD+ → ADP + H+ + NADP+  (cytosol)
   Genes: WP_073293563.1

107. NAD synthase (nh3) (NADS1), EC 6.3.1.5
   ATP + Deamino-NAD+ + Ammonium → AMP + H+ + NAD+ + Diphosphate  (cytosol)
   Genes: WP_073297478.1

108. Nicotinamidase (NNAM), EC 3.5.1.19
   H2O + Nicotinamide → Nicotinate + Ammonium  (cytosol)
   Genes: WP_073289954.1 or WP_073295530.1 or WP_083546958.1

109. Pyridoxal kinase (PYDXK), EC 2.7.1.35
   ATP + Pyridoxal → ADP + H+ + Pyridoxal 5'-phosphate  (cytosol)

110. Ribosylnicotinamide kinase (RNMK), EC 2.7.1.22
   ATP + N Ribosylnicotinamide C11H15N2O5 → ADP + H+ + NMN  (cytosol)
   Genes: WP_073291057.1

111. O-succinylbenzoate-CoA synthase (SUCBZS), EC 4.2.1.113
   2-Succinyl-6-hydroxy-2,4-cyclohexadiene-1-carboxylate → H2O + O-Succinylbenzoate  (cytosol)

112. O-succinylbenzoate-CoA ligase (SUCBZL), EC 6.2.1.26
   ATP + CoA + O-Succinylbenzoate → AMP + Diphosphate + O-Succinylbenzoyl-CoA  (cytosol)
   Genes: WP_073291202.1

113. Naphthoate synthase (NPHS), EC 4.1.3.36
   O-Succinylbenzoyl-CoA → CoA + 1,4-Dihydroxy-2-naphthoate  (cytosol)
   Genes: WP_073294135.1

114. Tyrosine lyase (TYRL), EC 4.1.99.19
   S-Adenosyl-L-methionine + NADPH + L-Tyrosine → P-Cresol + 5'-Deoxyadenosine + Dehydroglycine + H+ + L-Methionine + NADP+  (cytosol)
   Genes: WP_073292824.1